Pathway: Lysine degradation - Phocoena sinus (vaquita)
KEGG pathway psiu00310
Organism: Phocoena sinus (vaquita) (Eukaryotes > Animals > Mammals > Artiodactyla)
Projected from a reference pathway through KEGG orthologs, so not all of it need apply to this organism.
Class: Metabolism > Amino acid metabolism

Lysine degradation, lysine => saccharopine => acetoacetyl-CoA (module M00032, complete in this genome):
1. L-Lysine => N6-(L-1,3-Dicarboxypropyl)-L-lysine. N6-(L-1,3-Dicarboxypropyl)-L-lysine + NADP+ + H2O <=> L-Lysine + 2-Oxoglutarate + NADPH + H+ (R00716, EC 1.5.1.8). Catalysed by alpha-aminoadipic semialdehyde synthase: AASS (116759791).
2. N6-(L-1,3-Dicarboxypropyl)-L-lysine <=> L-2-Aminoadipate 6-semialdehyde. N6-(L-1,3-Dicarboxypropyl)-L-lysine + NAD+ + H2O <=> L-Glutamate + L-2-Aminoadipate 6-semialdehyde + NADH + H+ (R02313, EC 1.5.1.9). Catalysed by alpha-aminoadipic semialdehyde synthase: AASS.
3. L-2-Aminoadipate 6-semialdehyde => L-2-Aminoadipate. L-2-Aminoadipate 6-semialdehyde + NAD+ + H2O <=> L-2-Aminoadipate + NADH + H+ (R03102, EC 1.2.1.31). Catalysed by aldehyde dehydrogenase family 7 member A1: ALDH7A1 (116750599). Alternatively: L-2-Aminoadipate 6-semialdehyde + NADP+ + H2O <=> L-2-Aminoadipate + NADPH + H+ (R03103, EC 1.2.1.31). Catalysed by aldehyde dehydrogenase family 7 member A1: ALDH7A1.
4. L-2-Aminoadipate <=> 2-Oxoadipate. L-2-Aminoadipate + 2-Oxoglutarate <=> 2-Oxoadipate + L-Glutamate (R01939, EC 2.6.1.39). Catalysed by kynurenine/2-aminoadipate aminotransferase: AADAT (116755161), 116755162.
5. 2-Oxoadipate + Enzyme N6-(lipoyl)lysine => [Dihydrolipoyllysine-residue succinyltransferase] S-glutaryldihydrolipoyllysine. 2-Oxoadipate + Enzyme N6-(lipoyl)lysine <=> [Dihydrolipoyllysine-residue succinyltransferase] S-glutaryldihydrolipoyllysine + CO2 (R01940, EC 1.2.4.-). Catalysed by 2-oxoadipate dehydrogenase E1 component: DHTKD1 (116749762). Alternatively: 2-Oxoadipate + Thiamin diphosphate <=> 4-Carboxy-1-hydroxybutyryl-ThPP + CO2 (R13166, EC 1.2.4.-). Catalysed by 2-oxoadipate dehydrogenase E1 component: DHTKD1. Then: 4-Carboxy-1-hydroxybutyryl-ThPP + Enzyme N6-(lipoyl)lysine <=> [Dihydrolipoyllysine-residue succinyltransferase] S-glutaryldihydrolipoyllysine + Thiamin diphosphate (R13167, EC 1.2.4.-). Catalysed by 2-oxoadipate dehydrogenase E1 component: DHTKD1.
6. [Dihydrolipoyllysine-residue succinyltransferase] S-glutaryldihydrolipoyllysine => Glutaryl-CoA. Glutaryl-CoA + Enzyme N6-(dihydrolipoyl)lysine <=> CoA + [Dihydrolipoyllysine-residue succinyltransferase] S-glutaryldihydrolipoyllysine (R02571, EC 2.3.1.61). Catalysed by 2-oxoglutarate dehydrogenase E2 component (dihydrolipoamide succinyltransferase): DLST (116748963).
* Alternative to steps 5-6: 2-Oxoadipate => Glutaryl-CoA. 2-Oxoadipate + CoA + NAD+ <=> Glutaryl-CoA + CO2 + NADH + H+ (R01933, EC 1.2.1.-). Catalysed by dihydrolipoyl dehydrogenase: 116756816, 116758249, DLD (116759602); 2-oxoglutarate dehydrogenase E2 component (dihydrolipoamide succinyltransferase): DLST; 2-oxoadipate dehydrogenase E1 component: DHTKD1.
7. New starting compound: Enzyme N6-(dihydrolipoyl)lysine => Enzyme N6-(lipoyl)lysine. Enzyme N6-(dihydrolipoyl)lysine + NAD+ <=> Enzyme N6-(lipoyl)lysine + NADH + H+ (R07618, EC 1.8.1.4). Catalysed by dihydrolipoyl dehydrogenase: 116756816, 116758249, DLD.
8. From the product of step 6: Glutaryl-CoA => Crotonoyl-CoA. Glutaryl-CoA + Electron-transferring flavoprotein <=> Crotonoyl-CoA + Reduced electron-transferring flavoprotein + CO2 (R02488, EC 1.3.8.6). Catalysed by glutaryl-CoA dehydrogenase: GCDH (116751224).
9. Crotonoyl-CoA => (S)-3-Hydroxybutanoyl-CoA. (S)-3-Hydroxybutanoyl-CoA <=> Crotonoyl-CoA + H2O (R03026, EC 4.2.1.17). Catalysed by enoyl-CoA hydratase: ECHS1 (116741960); enoyl-CoA hydratase / 3-hydroxyacyl-CoA dehydrogenase / 3,2-trans-enoyl-CoA isomerase: EHHADH (116753374); enoyl-CoA hydratase / long-chain 3-hydroxyacyl-CoA dehydrogenase: HADHA (116764788).
10. (S)-3-Hydroxybutanoyl-CoA <=> Acetoacetyl-CoA. (S)-3-Hydroxybutanoyl-CoA + NAD+ <=> Acetoacetyl-CoA + NADH + H+ (R01975, EC 1.1.1.35). Catalysed by 3-hydroxyacyl-CoA dehydrogenase: HADH (116753892); enoyl-CoA hydratase / 3-hydroxyacyl-CoA dehydrogenase / 3,2-trans-enoyl-CoA isomerase: EHHADH.

Further reactions:
* Acetoacetyl-CoA => Acetyl-CoA. 2 Acetyl-CoA <=> CoA + Acetoacetyl-CoA (R00238, EC 2.3.1.9). Catalysed by acetyl-CoA C-acetyltransferase: ACAT1 (116758853), ACAT2 (116763348).
* L-Pipecolate => (S)-2,3,4,5-Tetrahydropyridine-2-carboxylate. L-Pipecolate + Oxygen <=> (S)-2,3,4,5-Tetrahydropyridine-2-carboxylate + Hydrogen peroxide (R02204, EC 1.5.3.7). Catalysed by sarcosine oxidase / L-pipecolate oxidase: PIPOX (116745162).
* Protein lysine => Procollagen 5-hydroxy-L-lysine. Protein lysine + 2-Oxoglutarate + Oxygen <=> Procollagen 5-hydroxy-L-lysine + Succinate + CO2 (R03376, EC 1.14.11.4). Catalysed by procollagen-lysine,2-oxoglutarate 5-dioxygenase 1: PLOD1 (116753554); procollagen-lysine,2-oxoglutarate 5-dioxygenase 2: PLOD2 (116752757); lysyl hydroxylase/galactosyltransferase/glucosyltransferase: PLOD3 (116739866).
* Procollagen 5-hydroxy-L-lysine => 5-(D-Galactosyloxy)-L-lysine-procollagen. UDP-alpha-D-galactose + Procollagen 5-hydroxy-L-lysine <=> UDP + 5-(D-Galactosyloxy)-L-lysine-procollagen (R03380, EC 2.4.1.50). Catalysed by collagen beta-1,O-galactosyltransferase: COLGALT1 (116750795), COLGALT2 (116760584); lysyl hydroxylase/galactosyltransferase/glucosyltransferase: PLOD3.
* L-Hydroxylysine => 5-Phosphooxy-L-lysine. GTP + L-Hydroxylysine <=> GDP + 5-Phosphooxy-L-lysine (R03378, EC 2.7.1.81). Catalysed by hydroxylysine kinase: HYKK (116749947).
* 5-Phosphooxy-L-lysine => L-2-Aminoadipate 6-semialdehyde. 5-Phosphooxy-L-lysine + H2O <=> L-2-Aminoadipate 6-semialdehyde + Ammonia + Orthophosphate (R10270, EC 4.2.3.134). Catalysed by 5-phosphonooxy-L-lysine phospho-lyase: PHYKPL (116751190).
* Protein lysine => Protein N6-methyl-L-lysine. Protein lysine + S-Adenosyl-L-methionine <=> Protein N6-methyl-L-lysine + S-Adenosyl-L-homocysteine (R03875, EC 2.1.1.354, 2.1.1.355, 2.1.1.356, 2.1.1.357, 2.1.1.359, 2.1.1.360, 2.1.1.361, 2.1.1.364, 2.1.1.367, 2.1.1.370, 2.1.1.371, 2.1.1.60). Catalysed by [histone H3]-lysine9 N-methyltransferase (ecotropic virus integration site 1 protein): MECOM (116752976); [histone H3]-lysine4 N-trimethyltransferase ASH1L: ASH1L (116749029); [histone H3]-lysine4 N-trimethyltransferase MLL1: KMT2A (116758514); [histone H3]-lysine4 N-trimethyltransferase MLL2: KMT2D (116760790); [histone H3]-lysine4 N-trimethyltransferase MLL3: KMT2C (116759441); [histone H3]-lysine4 N-trimethyltransferase MLL5: KMT2E (116759805); [histone H3]-lysine9 N-trimethyltransferase SUV39H: SUV39H1 (116747305), SUV39H2 (116748760); [histone H3]-lysine9 N-trimethyltransferase EHMT: EHMT1 (116755232), EHMT2 (116762596); [histone H3]-lysine4 N-trimethyltransferase SETD1: SETD1B (116738782), SETD1A (116740357); [histone H3]-lysine36 N-trimethyltransferase: 116742461, 116742477, 116761205, SETD2 (116761609), 116764505; [histone H3]-lysine36 N-dimethyltransferase NSD2: NSD2 (116754606); [histone H3]-lysine4 N-dimethyltransferase / [histone H3]-lysine27 N-dimethyltransferase: NSD3 (116746681); [histone H3]-lysine4/36 N-trimethyltransferase SMYD: SMYD2 (116761795), SMYD3 (116762019), SMYD1 (116764423); [histone H3]-lysine79 N-trimethyltransferase: DOT1L (116752059); [histone H4]-lysine20 N-methyltransferase SETD8: KMT5A (116739152); [histone H3]-lysine27 N-trimethyltransferase EZH2: EZH2 (116759057); [histone H3]-lysine4 N-methyltransferase: SETD7 (116754191); [histone H3]-lysine9 N-trimethyltransferase PRDM2: PRDM2 (116758756); [histone H3]-lysine36 N-dimethyltransferase SETMAR: NUDT15 (116743077), 116762922; [histone H3]-lysine4 N-trimethyltransferase MLL4: KMT2B (116744553); [histone H3]-lysine36 N-dimethyltransferase NSD1: NSD1 (116751743); [histone H3]-lysine27 N-trimethyltransferase EZH1: EZH1 (116745673); [histone H3]-lysine9 N-trimethyltransferase SETDB2: 116742984; calmodulin-lysine N-methyltransferase: CAMKMT (116764643); [histone H4]-lysine20 N-methyltransferase PRDM6: PRDM6 (116751578); [histone H3]-lysine9 N-methyltransferase: PRDM16 (116742567).
* Protein N6-methyl-L-lysine => Protein N6,N6-dimethyl-L-lysine. S-Adenosyl-L-methionine + Protein N6-methyl-L-lysine <=> S-Adenosyl-L-homocysteine + Protein N6,N6-dimethyl-L-lysine (R04866, EC 2.1.1.354, 2.1.1.355, 2.1.1.356, 2.1.1.357, 2.1.1.359, 2.1.1.360, 2.1.1.362, 2.1.1.370, 2.1.1.371, 2.1.1.60). Catalysed by [histone H3]-lysine4 N-trimethyltransferase ASH1L: ASH1L; [histone H3]-lysine4 N-trimethyltransferase MLL1: KMT2A; [histone H3]-lysine4 N-trimethyltransferase MLL2: KMT2D; [histone H3]-lysine4 N-trimethyltransferase MLL3: KMT2C; [histone H3]-lysine4 N-trimethyltransferase MLL5: KMT2E; [histone H3]-lysine9 N-trimethyltransferase SUV39H: SUV39H1, SUV39H2; [histone H3]-lysine9 N-trimethyltransferase EHMT: EHMT1, EHMT2; [histone H3]-lysine4 N-trimethyltransferase SETD1: SETD1B, SETD1A; [histone H3]-lysine36 N-trimethyltransferase: 116742461, 116742477, 116761205, SETD2, 116764505; [histone H3]-lysine36 N-dimethyltransferase NSD2: NSD2; [histone H3]-lysine4 N-dimethyltransferase / [histone H3]-lysine27 N-dimethyltransferase: NSD3; [histone H3]-lysine4/36 N-trimethyltransferase SMYD: SMYD2, SMYD3, SMYD1; [histone H3]-lysine79 N-trimethyltransferase: DOT1L; [histone H4]-N-methyl-L-lysine20 N-methyltransferase: KMT5C (116743805), KMT5B (116757549); [histone H3]-lysine27 N-trimethyltransferase EZH2: EZH2; [histone H3]-lysine9 N-trimethyltransferase PRDM2: PRDM2; [histone H3]-lysine36 N-dimethyltransferase SETMAR: NUDT15, 116762922; [histone H3]-lysine4 N-trimethyltransferase MLL4: KMT2B; [histone H3]-lysine36 N-dimethyltransferase NSD1: NSD1; [histone H3]-lysine27 N-trimethyltransferase EZH1: EZH1; [histone H3]-lysine9 N-trimethyltransferase SETDB2: 116742984; calmodulin-lysine N-methyltransferase: CAMKMT.
* Protein N6,N6-dimethyl-L-lysine => Protein N6,N6,N6-trimethyl-L-lysine. S-Adenosyl-L-methionine + Protein N6,N6-dimethyl-L-lysine <=> S-Adenosyl-L-homocysteine + Protein N6,N6,N6-trimethyl-L-lysine (R04867, EC 2.1.1.354, 2.1.1.355, 2.1.1.356, 2.1.1.359, 2.1.1.360, 2.1.1.366, 2.1.1.60). Catalysed by [histone H3]-lysine4 N-trimethyltransferase ASH1L: ASH1L; [histone H3]-lysine4 N-trimethyltransferase MLL1: KMT2A; [histone H3]-lysine4 N-trimethyltransferase MLL2: KMT2D; [histone H3]-lysine4 N-trimethyltransferase MLL3: KMT2C; [histone H3]-lysine4 N-trimethyltransferase MLL5: KMT2E; [histone H3]-lysine9 N-trimethyltransferase SUV39H: SUV39H1, SUV39H2; [histone H3]-lysine9 N-trimethyltransferase EHMT: EHMT1, EHMT2; [histone H3]-N6,N6-dimethyl-lysine9 N-methyltransferase: SETDB1 (116751422); [histone H3]-lysine4 N-trimethyltransferase SETD1: SETD1B, SETD1A; [histone H3]-lysine36 N-trimethyltransferase: 116742461, 116742477, 116761205, SETD2, 116764505; [histone H3]-lysine36 N-dimethyltransferase NSD2: NSD2; [histone H3]-lysine4 N-dimethyltransferase / [histone H3]-lysine27 N-dimethyltransferase: NSD3; [histone H3]-lysine4/36 N-trimethyltransferase SMYD: SMYD2, SMYD3, SMYD1; [histone H3]-lysine79 N-trimethyltransferase: DOT1L; [histone H3]-lysine27 N-trimethyltransferase EZH2: EZH2; [histone H3]-lysine9 N-trimethyltransferase PRDM2: PRDM2; [histone H3]-lysine4 N-trimethyltransferase MLL4: KMT2B; [histone H3]-lysine36 N-dimethyltransferase NSD1: NSD1; [histone H3]-lysine27 N-trimethyltransferase EZH1: EZH1; [histone H3]-lysine9 N-trimethyltransferase SETDB2: 116742984; calmodulin-lysine N-methyltransferase: CAMKMT.
* N6,N6,N6-Trimethyl-L-lysine => (3S)-3-Hydroxy-N6,N6,N6-trimethyl-L-lysine. N6,N6,N6-Trimethyl-L-lysine + 2-Oxoglutarate + Oxygen <=> (3S)-3-Hydroxy-N6,N6,N6-trimethyl-L-lysine + Succinate + CO2 (R03451, EC 1.14.11.8). Catalysed by trimethyllysine dioxygenase: TMLHE (116747673).
* 4-Trimethylammoniobutanal => 4-Trimethylammoniobutanoate. 4-Trimethylammoniobutanal + NAD+ + H2O <=> 4-Trimethylammoniobutanoate + NADH + H+ (R03283, EC 1.2.1.3, 1.2.1.47). Catalysed by aldehyde dehydrogenase (NAD+): ALDH2 (116739066), ALDH3A2 (116745040), ALDH1B1 (116755633); aldehyde dehydrogenase family 9 member A1: ALDH9A1 (116754267); aldehyde dehydrogenase family 7 member A1: ALDH7A1.
* 4-Trimethylammoniobutanoate => Carnitine. 4-Trimethylammoniobutanoate + 2-Oxoglutarate + Oxygen <=> Carnitine + Succinate + CO2 (R02397, EC 1.14.11.1). Catalysed by gamma-butyrobetaine dioxygenase: BBOX1 (116758835).

Modules complete in this genome:
* Lysine degradation, lysine => saccharopine => acetoacetyl-CoA (M00032)
